A KEGG organism pathway
Organism: Candidatus Minimicrobia naudis (Prokaryotes > Bacteria > Bacteria incertae sedis > Minimicrobia)
Genes are placed on KEGG's reference pathway by orthology. The organism may not use every step.
Only part of this genome's gene assignments is listed here.

## Reactions
* UDP-alpha-D-galactose <=> UDP-glucose. UDP-glucose <=> UDP-alpha-D-galactose (R00291, EC 5.1.3.2). Catalysed by UDP-glucose 4-epimerase: galE (KOY48_05240).
* Sucrose => D-Glucose + D-Fructose. Sucrose + H2O <=> D-Fructose + D-Glucose (R00801, EC 3.2.1.20). Catalysed by alpha-glucosidase: KOY48_03310, KOY48_03320.

Name of this pathway: Galactose metabolism - Candidatus Minimicrobia naudis
KEGG pathway mnd00052
Class: Metabolism > Carbohydrate metabolism
